NEDD4
Organism: Homo sapiens

Predicted complexes listed under this subunit:
DMD, NEDD4 [Havugimana2012]
NEDD4, HECW1, ARRDC1, FAIM2 [hu.MAP3]
NEDD4, PKN2, MAP3K2 [CFinder, Compleat]
NEDD4, ENTREP1, WBP1, NEDD4L, WWP1, HECW2 [hu.MAP2]
WWP2, NEDD4, ITCH, NEDD4L, WWP1, WWOX, HECW2 [hu.MAP]
ISG15, NEDD4, TEAD2, GRK7, SGK2 [Compleat, NetworkBlast]
AREL1, NEDD4, ENTREP1, WBP1, NEDD4L, WWP1, HECW2 [hu.MAP2]
LDLRAD4, NEDD4, ENTREP3, WBP1, NEDD4L, NDFIP2, HECW2 [hu.MAP3]
ISG15, ENO1, NEDD4, TEAD2, SUMO4, SGK2 [Compleat, NetworkBlast]
WWP2, NEDD4, ANKRD13A, ITCH, NEDD4L, WWP1, WWOX, HECW2 [hu.MAP]
NEDD4, STK4, ARRDC1, PDCD6IP, ARRDC3, WWP1 [Compleat, NetworkBlast]
DLL1, ADAM10, SPRY2, NOTCH1, NEDD4, MIB2, JAG2 [Compleat, NetworkBlast]
NEDD4, CDK5, MOB3A, NEDD4L, NSRP1, SGK2, AURKC [Compleat, NetworkBlast]
PRRG1, NEDD4, HECW1, ILDR1, ARRDC1, ITCH, FAIM2, NDFIP2, HECW2 [hu.MAP3]
PRRG1, LDLRAD4, NEDD4, HECW1, ILDR1, ARRDC1, TMEM171, NEDD4L, FAIM2, HECW2 [hu.MAP3]
WWP2, STX7, SPRY2, TSPAN6, FMNL1, FLT4, NEDD4, VAMP2, LAPTM4A, MIB2, PHPT1 [Compleat, NetworkBlast]
STX7, SPRY2, TSPAN6, FLT4, NEDD4, VAMP2, LAPTM4A, FMNL3, MIB2, NDFIP1, PHPT1 [Compleat, NetworkBlast]
PRRG1, NEDD4, STXBP4, HECW1, ILDR1, TMEM252, TMEM171, WBP1, NEDD4L, FAIM2, PRRG4, WWOX, HECW2 [hu.MAP3]
STX7, SPRY2, TSPAN6, FMNL1, FLT4, NEDD4, VAMP2, LAPTM4A, WBP2, MIB2, ITCH, PHPT1 [Compleat, NetworkBlast]
SPRY2, TSPAN6, FMNL1, FLT4, NEDD4, VAMP2, PPP3CA, LAPTM4A, MIB2, ORAI1, PHPT1, GAB2 [Compleat, NetworkBlast]
SPRY2, TSPAN6, FMNL1, RAB4A, ABCC1, FLT4, NEDD4, VAMP2, LAPTM4A, MIB2, ORAI1, PHPT1 [Compleat, NetworkBlast]
PRRG1, NEDD4, STXBP4, HECW1, ILDR1, ARRDC1, TMEM252, TMEM171, WBP1, NEDD4L, FAIM2, PRRG4, CUEDC1, WWOX, HECW2 [hu.MAP3]
PRRG1, NEDD4, STXBP4, HECW1, ILDR1, ARRDC1, TMEM252, TMEM171, WBP1, ITCH, NEDD4L, FAIM2, PRRG4, NDFIP2, CUEDC1, WWOX, HECW2 [hu.MAP3]
PRRG1, LDLRAD4, NEDD4, ENTREP3, ENTREP1, STXBP4, HECW1, ILDR1, LDLRAD3, RNF168, ARRDC1, TMEM252, TMEM171, ARRDC3, WBP1, ITCH, NEDD4L, FAIM2, PRRG4, WWP1, NDFIP2, TMEM51, CUEDC1, WWOX, HECW2, RHBDD3 [hu.MAP3]
WWP2, PRRG1, LDLRAD4, NEDD4, LAPTM5, ENTREP1, TMEM255A, RC3H1, TMEM92, STXBP4, HECW1, ILDR1, LDLRAD3, RNF168, ARRDC1, TMEM252, TMEM171, SUSD6, WBP2, ARRDC3, WBP1, ITCH, CYYR1, NEDD4L, MAGI1, FAIM2, PRRG4, WWP1, TMEM51, CUEDC1, WWOX, HECW2 [hu.MAP3]